Organism: Varanus komodoensis. Proteins placed by automatic annotation (unreviewed entries).

Sub-pathway: D-fructose 6-phosphate from N-acetylneuraminate
Step 4 of 5: N-acetylglucosamine-6-phosphate deacetylase (EC 3.5.1.25). Genes: AMDHD2 (A0A8D2JBG0)
  N-acetyl-D-glucosamine 6-phosphate + H2O = D-glucosamine 6-phosphate + acetate [RHEA:22936]

Not placed at a step:
Member: N-acylglucosamine 2-epimerase (EC 5.1.3.8). Genes: RENBP (A0A8D2LXX7)
  an N-acyl-D-glucosamine = an N-acyl-D-mannosamine [RHEA:19033]

Pathway: N-acetylneuraminate degradation (amino-sugar metabolism) in Varanus komodoensis.
